Pathway: Glycosaminoglycan biosynthesis - keratan sulfate - Branchiostoma floridae (Florida lancelet)
KEGG pathway bfo00533
Organism: Branchiostoma floridae (Florida lancelet) (Eukaryotes > Animals > other Chordates > Cephalochordates)
Derived from the reference map by orthology, which does not show that the pathway is active here.
Class: Metabolism > Glycan biosynthesis and metabolism

## Genes
118414291: alpha-(1,6)-fucosyltransferase-like [K00717; EC 2.4.1.68]
118403711: carbohydrate sulfotransferase 1-like [K01022; EC 2.8.2.21]
118406106: carbohydrate sulfotransferase 1-like [K01022; EC 2.8.2.21]
118411215: carbohydrate sulfotransferase 1-like isoform X1 [K01022; EC 2.8.2.21]
118425790: carbohydrate sulfotransferase 1-like [K01022; EC 2.8.2.21]
118431955: CMP-N-acetylneuraminate-beta-1,4-galactoside alpha-2,3-sialyltransferase-like isoform X1 [K00781; EC 2.4.3.6]
118417518: CMP-N-acetylneuraminate-beta-galactosamide- alpha-2,3-sialyltransferase 2-like isoform X1 [K03368; EC 2.4.3.2, 2.4.3.4]
118417520: CMP-N-acetylneuraminate-beta-galactosamide- alpha-2,3-sialyltransferase 2-like [K03368; EC 2.4.3.2, 2.4.3.4]
